Phosphatidylethanolamine biosynthesis in Salipaludibacillus aurantiacus

Class: Phospholipid metabolism. Proteins placed by automatic annotation (unreviewed entries).

Other members. Genes: SAMN05518684_103136 (A0A1H9RG94)
